# Ubiquinone and other terpenoid-quinone biosynthesis - Paraburkholderia xenovorans LB400
KEGG pathway bxb00130
Organism: Paraburkholderia xenovorans LB400 (Prokaryotes > Bacteria > Betaproteobacteria > Paraburkholderia)
Genes are placed on KEGG's reference pathway by orthology. The organism may not use every step.
Class: Metabolism > Metabolism of cofactors and vitamins

Ubiquinone (UQ), also called coenzyme Q, and plastoquinone (PQ) are electron carriers in oxidative phosphorylation and photosynthesis, respectively. The quinoid nucleus of ubiquinone is derived from the shikimate pathway; 4-hydroxybenzoate is directly formed from chorismate in bacteria, while it can be formed from either chorismate or tyrosine in yeast. The following biosynthesis of terpenoid moiety involves reactions of prenylation, decarboxylation, and three hydroxylations alternating with three methylations. The order of these reactions are somewhat different between bacteria and yeast. Phylloquinone (vitamin K1), menaquinone (vitamin K2), and tocopherol (vitamin E) are fat-soluble vitamins. Phylloquinone is a compound present in all photosynthetic plants serving as a cofactor for photosystem I-mediated electron transport. Menaquinone is an obligatory component of the electron-transfer pathway in bacteria.

Ubiquinone biosynthesis, prokaryotes, chorismate (+ polyprenyl-PP) => ubiquinol (module M00117, complete in this genome):
(1) Chorismate <=> 4-Hydroxybenzoate. 4-Hydroxybenzoate + Pyruvate <=> Chorismate (R01302, EC 4.1.3.40). Catalysed by chorismate lyase: DR64_1025.
(2) 4-Hydroxybenzoate + all-trans-Polyprenyl diphosphate => 4-Hydroxy-3-polyprenylbenzoate. all-trans-Polyprenyl diphosphate + 4-Hydroxybenzoate <=> 4-Hydroxy-3-polyprenylbenzoate + Diphosphate (R05000, EC 2.5.1.39). Catalysed by 4-hydroxybenzoate polyprenyltransferase: ubiA (DR64_1659).
(3) 4-Hydroxy-3-polyprenylbenzoate => 2-Polyprenylphenol. 2-Polyprenylphenol + CO2 <=> 4-Hydroxy-3-polyprenylbenzoate (R04985, EC 4.1.1.98). Catalysed by 4-hydroxy-3-polyprenylbenzoate decarboxylase: ubiD (DR64_3049); flavin prenyltransferase: DR64_2604, DR64_4852, DR64_4683, DR64_8637.
(4) 2-Polyprenylphenol => 2-Polyprenyl-6-hydroxyphenol. 2-Polyprenylphenol + NADPH + H+ + Oxygen <=> 2-Polyprenyl-6-hydroxyphenol + NADP+ + H2O (R08768, EC 1.14.13.240). Catalysed by 2-polyprenylphenol 6-hydroxylase: DR64_2622.
(5) 2-Polyprenyl-6-hydroxyphenol => 2-Polyprenyl-6-methoxyphenol. 2-Polyprenyl-6-hydroxyphenol + S-Adenosyl-L-methionine <=> 2-Polyprenyl-6-methoxyphenol + S-Adenosyl-L-homocysteine (R08769, EC 2.1.1.222). Catalysed by 2-polyprenyl-6-hydroxyphenyl methylase / 3-demethylubiquinone-9 3-methyltransferase: ubiG (DR64_3133).
(6) 2-Polyprenyl-6-methoxyphenol => 2-Methoxy-6-all-trans-polyprenyl-1,4-benzoquinol. 2-Polyprenyl-6-methoxyphenol + Oxygen <=> 2-Methoxy-6-all-trans-polyprenyl-1,4-benzoquinol + H2O (R12658, EC 1.14.13.-). Catalysed by 2-octaprenyl-6-methoxyphenol hydroxylase: DR64_2790.
(7) 2-Methoxy-6-all-trans-polyprenyl-1,4-benzoquinol => 5-Methoxy-2-methyl-3-(all-trans-polyprenyl)benzene-1,4-diol. S-Adenosyl-L-methionine + 2-Methoxy-6-all-trans-polyprenyl-1,4-benzoquinol <=> S-Adenosyl-L-homocysteine + 5-Methoxy-2-methyl-3-(all-trans-polyprenyl)benzene-1,4-diol (R09737, EC 2.1.1.201). Catalysed by demethylmenaquinone methyltransferase / 2-methoxy-6-polyprenyl-1,4-benzoquinol methylase: DR64_1727.
(8) 5-Methoxy-2-methyl-3-(all-trans-polyprenyl)benzene-1,4-diol => 3-Demethylubiquinol. 5-Methoxy-2-methyl-3-(all-trans-polyprenyl)benzene-1,4-diol + Reduced acceptor + Oxygen <=> 3-Demethylubiquinol + Acceptor + H2O (R12067, EC 1.14.99.60). Catalysed by 3-demethoxyubiquinol 3-hydroxylase: DR64_2652.
(9) 3-Demethylubiquinol => Ubiquinol. S-Adenosyl-L-methionine + 3-Demethylubiquinol <=> S-Adenosyl-L-homocysteine + Ubiquinol (R12657, EC 2.1.1.64). Catalysed by 2-polyprenyl-6-hydroxyphenyl methylase / 3-demethylubiquinone-9 3-methyltransferase: ubiG.

Further reactions:
  Demethylmenaquinol => Menaquinol. Demethylmenaquinol + S-Adenosyl-L-methionine <=> Menaquinol + S-Adenosyl-L-homocysteine (R09736, EC 2.1.1.163). Catalysed by demethylmenaquinone methyltransferase / 2-methoxy-6-polyprenyl-1,4-benzoquinol methylase: DR64_1727.
  Phylloquinone => Phylloquinol. Phylloquinone + NADH + H+ <=> Phylloquinol + NAD+ (R03816, EC 1.6.5.2). Catalysed by NAD(P)H dehydrogenase (quinone): DR64_4079, DR64_7411; NAD(P)H dehydrogenase (quinone): DR64_2440, wrbA (DR64_3513); NAD(P)H dehydrogenase (quinone): DR64_3298, DR64_5444.
  Links 2-Polyprenyl-3-methyl-6-methoxy-1,4-benzoquinone and 2-Polyprenyl-3-methyl-5-hydroxy-6-methoxy-1,4-benzoquinone. 2-Polyprenyl-3-methyl-6-methoxy-1,4-benzoquinone + Reduced acceptor + Oxygen <=> 2-Polyprenyl-3-methyl-5-hydroxy-6-methoxy-1,4-benzoquinone + Acceptor + H2O (R08775, EC 1.14.13.-). Catalysed by 3-demethoxyubiquinol 3-hydroxylase: DR64_2652.
  Menaquinone => Menaquinol. Menaquinone + H+ + NADH <=> Menaquinol + NAD+ (R02964, EC 1.6.5.2). Catalysed by NAD(P)H dehydrogenase (quinone): DR64_4079, DR64_7411; NAD(P)H dehydrogenase (quinone): DR64_2440, wrbA; NAD(P)H dehydrogenase (quinone): DR64_3298, DR64_5444.
  3-(4-Hydroxyphenyl)pyruvate => Homogentisate. 3-(4-Hydroxyphenyl)pyruvate + Oxygen <=> Homogentisate + CO2 (R02521, EC 1.13.11.27). Catalysed by 4-hydroxyphenylpyruvate dioxygenase: DR64_5106, hppD (DR64_2448).
  4-Hydroxybenzoyl-CoA => 4-Hydroxybenzoate. 4-Hydroxybenzoyl-CoA + H2O <=> 4-Hydroxybenzoate + CoA (R01301, EC 3.1.2.23). Catalysed by 4-hydroxybenzoyl-CoA thioesterase: DR64_5618.
  2-Polyprenyl-6-methoxyphenol + Oxygen <=> 2-Polyprenyl-6-methoxy-1,4-benzoquinone + H2O (R08773, EC 1.14.13.-). Catalysed by 2-octaprenyl-6-methoxyphenol hydroxylase: DR64_2790.
  2-Polyprenyl-6-methoxy-1,4-benzoquinone + S-Adenosyl-L-methionine <=> 2-Polyprenyl-3-methyl-6-methoxy-1,4-benzoquinone + S-Adenosyl-L-homocysteine (R08774). Catalysed by demethylmenaquinone methyltransferase / 2-methoxy-6-polyprenyl-1,4-benzoquinol methylase: DR64_1727.

Compounds on the reference map, across all species:
L-Tyrosine; 4-Hydroxybenzoate; p-Coumaroyl-CoA; Chorismate; Geranyl diphosphate; Geranylgeranyl diphosphate; Ubiquinol; trans-Cinnamate; Homogentisate; 4-Coumarate; Menaquinone; Isochorismate; 3-(4-Hydroxyphenyl)pyruvate; Phylloquinone; alpha-Tocopherol; gamma-Tocopherol; 2-Succinylbenzoate; 4-Hydroxybenzoyl-CoA; 2-Succinylbenzoyl-CoA; Phylloquinol; 1,4-Dihydroxy-2-naphthoate; (R)-3-(4-Hydroxyphenyl)lactate; 4-(beta-D-Glucosyloxy)benzoate; all-trans-Nonaprenyl diphosphate; Phytyl diphosphate; 2-Polyprenylphenol; (1R,6R)-6-Hydroxy-2-succinylcyclohexa-2,4-diene-1-carboxylate; Menaquinol; all-trans-Polyprenyl diphosphate; 4-Hydroxy-3-polyprenylbenzoate; Vitamin K1 epoxide; Spirodilactone; Geranylhydroquinone; 2-Phytyl-1,4-naphthoquinone; delta-Tocopherol; beta-Tocopherol; alpha-Tocotrienol; beta-Tocotrienol; gamma-Tocotrienol; delta-Tocotrienol; 1,4-Dihydroxy-2-naphthoyl-CoA; 2-Methyl-6-phytylquinol; 2,3-Dimethyl-5-phytylquinol; 2-Succinyl-5-enolpyruvyl-6-hydroxy-3-cyclohexene-1-carboxylate; Plastoquinol-9; Futalosine; Dehypoxanthine futalosine; Cyclic dehypoxanthine futalosine; 1,4-Dihydroxy-6-naphthoate; Shikonin; 2-Polyprenyl-6-hydroxyphenol; 2-Polyprenyl-6-methoxyphenol; 3,4-Dihydroxy-5-polyprenylbenzoate; 3-Methoxy-4-hydroxy-5-polyprenylbenzoate; 2-Methyl-6-solanyl-1,4-benzoquinol; Geranyl-hydroxybenzoate; 3''-Hydroxy-geranylhydroquinone; Deoxyshikonin; Dihydroechinofuran; Dihydroshikonofuran; Demethylmenaquinol; 2-Methoxy-6-all-trans-polyprenyl-1,4-benzoquinol; 5-Methoxy-2-methyl-3-(all-trans-polyprenyl)benzene-1,4-diol; 2,3-Epoxymenaquinone; 6-Geranylgeranyl-2-methylbenzene-1,4-diol; 6-Geranylgeranyl-2,3-dimethylbenzene-1,4-diol; 3-[(1-Carboxyvinyl)oxy]benzoate; 6-Amino-6-deoxyfutalosine; Demethylphylloquinol; 3-Demethylubiquinol; 2-Carboxy-1,4-naphthoquinone

Modules complete in this genome:
  Ubiquinone biosynthesis, prokaryotes, chorismate (+ polyprenyl-PP) => ubiquinol (M00117)

Related pathways:
  Oxidative phosphorylation; Phenylalanine, tyrosine and tryptophan biosynthesis; Terpenoid backbone biosynthesis
